Galactose metabolism - Bombus affinis (rusty patched bumble bee)
KEGG pathway baff00052
Organism: Bombus affinis (rusty patched bumble bee) (Eukaryotes > Animals > Insects > Hymenoptera)
Projected from a reference pathway through KEGG orthologs, so not all of it need apply to this organism.
Class: Metabolism > Carbohydrate metabolism

## Galactose degradation, Leloir pathway, galactose => alpha-D-glucose-1P (module M00632, complete in this genome)
1) D-Galactose <=> alpha-D-Galactose (R10619, EC 5.1.3.3). Catalysed by aldose 1-epimerase: 126917498, 126917611, 126921006.
2) alpha-D-Galactose => alpha-D-Galactose 1-phosphate. ATP + alpha-D-Galactose <=> ADP + alpha-D-Galactose 1-phosphate (R01092, EC 2.7.1.6). Catalysed by galactokinase: 126917885.
3) alpha-D-Galactose 1-phosphate + UDP-glucose <=> UDP-alpha-D-galactose + D-Glucose 1-phosphate. UDP-glucose + alpha-D-Galactose 1-phosphate <=> D-Glucose 1-phosphate + UDP-alpha-D-galactose (R00955, EC 2.7.7.12). Catalysed by UDPglucose--hexose-1-phosphate uridylyltransferase: Galt (126919423).
4) UDP-alpha-D-galactose <=> UDP-glucose. UDP-glucose <=> UDP-alpha-D-galactose (R00291, EC 5.1.3.2). Catalysed by UDP-glucose 4-epimerase: Gale (126914292), 126928688.

## Further reactions
  D-Galactose <=> Galactitol. D-Galactose + NADH + H+ <=> Galactitol + NAD+ (R01093, EC 1.1.1.21). Catalysed by aldehyde reductase: 126924293, 126924294, 126924295, 126924296.
  D-Tagatose 6-phosphate <=> D-Tagatose 1,6-bisphosphate. D-Tagatose 6-phosphate + ATP <=> D-Tagatose 1,6-bisphosphate + ADP (R03236, EC 2.7.1.11). Catalysed by 6-phosphofructokinase 1: Pfk (126928764).
  D-Tagatose 6-phosphate <=> D-Tagatose 1,6-bisphosphate. CTP + D-Tagatose 6-phosphate <=> CDP + D-Tagatose 1,6-bisphosphate (R03237, EC 2.7.1.11). Catalysed by 6-phosphofructokinase 1: Pfk.
  D-Tagatose 6-phosphate <=> D-Tagatose 1,6-bisphosphate. UTP + D-Tagatose 6-phosphate <=> UDP + D-Tagatose 1,6-bisphosphate (R03238, EC 2.7.1.11). Catalysed by 6-phosphofructokinase 1: Pfk.
  D-Tagatose 6-phosphate <=> D-Tagatose 1,6-bisphosphate. ITP + D-Tagatose 6-phosphate <=> IDP + D-Tagatose 1,6-bisphosphate (R03239, EC 2.7.1.11). Catalysed by 6-phosphofructokinase 1: Pfk.
  D-Galactose <=> Galactitol. D-Galactose + NADPH + H+ <=> Galactitol + NADP+ (R01095, EC 1.1.1.21). Catalysed by aldehyde reductase: 126924293, 126924294, 126924295, 126924296.
  Lactose => alpha-D-Glucose + D-Galactose. Lactose + H2O <=> alpha-D-Glucose + D-Galactose (R01678, EC 3.2.1.23). Catalysed by beta-galactosidase: 126921394.
  alpha-D-Glucose <=> alpha-D-Glucose 6-phosphate. ATP + alpha-D-Glucose <=> ADP + alpha-D-Glucose 6-phosphate (R01786, EC 2.7.1.1). Catalysed by hexokinase: 126914055, Hex-A (126924451).
  Sucrose => D-Glucose + D-Fructose. Sucrose + H2O <=> D-Fructose + D-Glucose (R00801, EC 3.2.1.20). Catalysed by alpha-glucosidase: Hbg3 (126915555), 126924767, Hbg2 (126924946), 126926420, 126926421; lysosomal alpha-glucosidase: 126920571.
  D-Glucose 1-phosphate <=> UDP-glucose. UTP + D-Glucose 1-phosphate <=> Diphosphate + UDP-glucose (R00289, EC 2.7.7.9). Catalysed by UTP--glucose-1-phosphate uridylyltransferase: UGP (126925585).
  D-Glucose 1-phosphate <=> alpha-D-Glucose 6-phosphate (R00959, EC 5.4.2.2). Catalysed by phosphoglucomutase: Pgm1 (126923809); phosphoglucomutase / phosphopentomutase: Pgm2a (126919530).

## Modules complete in this genome
  Galactose degradation, Leloir pathway, galactose => alpha-D-glucose-1P (M00632)
  UDP-Gal biosynthesis, Gal => UDP-Gal (M00554)
